Organism: Mus musculus (translated from human by orthology)

Regulation collected from pathway and interaction resources:
1. Pcdh19 (Protocadherin-19) activates [this gene product] [SIGNOR; PMID 29360992]
2. Signalling regulators without a cited paper, each activates [this gene product]: Uba1, Ube2a, Ube3a [Wang]

Target: Gabra6
Identifier: P16305
Protein name: Gamma-aminobutyric acid receptor subunit alpha-6